UDP-D-galacturonate biosynthesis in Eucalyptus grandis

Organism: Eucalyptus grandis. PlantSEED functional roles with their genes and reactions; genes were assigned by protein similarity to curated Arabidopsis enzymes.

Galacturonokinase (EC 2.7.1.44)
  genes: Eucgr.C02197.1
  ATP + D-Galacturonate <=> ADP + H+ + D-Galacturonate 1-phosphate
UDP-sugar pyrophosphorylase (EC 2.7.7.64)
  genes: Eucgr.F03856.1, Eucgr.E04308.1
  UTP + H+ + beta-L-Arabinose 1-phosphate <=> PPi + UDP-L-ARABINOSE
  PPi + UDPgalacturonate <=> UTP + H+ + D-Galacturonate 1-phosphate
  UTP + H+ + 1-Phospho-alpha-D-glucuronate <=> PPi + UDPglucuronate
UDP-glucuronate 4-epimerase (EC 5.1.3.6)
  genes: Eucgr.H02683.1, Eucgr.C00223.1, Eucgr.C01241.1, Eucgr.D02464.1, Eucgr.E00471.1, Eucgr.D01992.1
  UDPglucuronate <=> UDPgalacturonate

Class: Carbohydrates

MetaCyc pathways covered: UDP-α-D-galacturonate biosynthesis II (from D-galacturonate); UDP-α-D-galacturonate biosynthesis I (from UDP-D-glucuronate)